Arginine and proline metabolism - Glutamicibacter nicotianae
KEGG pathway gnc00330
Organism: Glutamicibacter nicotianae (Prokaryotes > Bacteria > Actinomycetota > Glutamicibacter)
Derived from the reference map by orthology, which does not show that the pathway is active here.
Class: Metabolism > Amino acid metabolism

## Proline biosynthesis, glutamate => proline (module M00015, complete in this genome)
Step 1: L-Glutamate => L-Glutamyl 5-phosphate. ATP + L-Glutamate <=> ADP + L-Glutamyl 5-phosphate (R00239, EC 2.7.2.11). Catalysed by glutamate 5-kinase: proB (QQS42_09145).
Step 2: L-Glutamyl 5-phosphate => L-Glutamate 5-semialdehyde. L-Glutamate 5-semialdehyde + Orthophosphate + NADP+ <=> L-Glutamyl 5-phosphate + NADPH + H+ (R03313, EC 1.2.1.41). Catalysed by glutamate-5-semialdehyde dehydrogenase: QQS42_09140.
Step 3: L-Glutamate 5-semialdehyde <=> (S)-1-Pyrroline-5-carboxylate. L-Glutamate 5-semialdehyde <=> (S)-1-Pyrroline-5-carboxylate + H2O (R03314). Non-enzymatic.
Step 4: (S)-1-Pyrroline-5-carboxylate <=> L-Proline. L-Proline + NADP+ <=> (S)-1-Pyrroline-5-carboxylate + NADPH + H+ (R01251, EC 1.5.1.2). Catalysed by pyrroline-5-carboxylate reductase: proC (QQS42_12570).

## Proline degradation, proline => glutamate (module M00970, complete in this genome)
Step 1: L-Proline => (S)-1-Pyrroline-5-carboxylate. L-Proline + Quinone <=> (S)-1-Pyrroline-5-carboxylate + Hydroquinone (R01253, EC 1.5.5.2). Catalysed by RHH-type transcriptional regulator, proline utilization regulon repressor / proline dehydrogenase / delta 1-pyrroline-5-carboxylate dehydrogenase: QQS42_13605.
Step 2: (S)-1-Pyrroline-5-carboxylate <=> L-Glutamate 5-semialdehyde. L-Glutamate 5-semialdehyde <=> (S)-1-Pyrroline-5-carboxylate + H2O (R03314). Non-enzymatic.
Step 3: L-Glutamate 5-semialdehyde => L-Glutamate. L-Glutamate 5-semialdehyde + NADP+ + H2O <=> L-Glutamate + NADPH + H+ (R13148, EC 1.2.1.88). Catalysed by RHH-type transcriptional regulator, proline utilization regulon repressor / proline dehydrogenase / delta 1-pyrroline-5-carboxylate dehydrogenase: QQS42_13605.

## Further reactions
- N4-Acetylaminobutanal => 4-Acetamidobutanoate. N4-Acetylaminobutanal + NAD+ + H2O <=> 4-Acetamidobutanoate + NADH + H+ (R05050, EC 1.2.1.3). Catalysed by aldehyde dehydrogenase (NAD+): QQS42_16245, QQS42_00270.
- (S)-1-Pyrroline-5-carboxylate <=> L-Proline. L-Proline + NAD+ <=> (S)-1-Pyrroline-5-carboxylate + NADH + H+ (R01248, EC 1.5.1.2). Catalysed by pyrroline-5-carboxylate reductase: proC.
- 4-Guanidinobutanamide => 4-Guanidinobutanoate. 4-Guanidinobutanamide + H2O <=> 4-Guanidinobutanoate + Ammonia (R03180, EC 3.5.1.4). Catalysed by amidase: QQS42_00295.
- Agmatine => N-Carbamoylputrescine. Agmatine + H2O <=> N-Carbamoylputrescine + Ammonia (R01416, EC 3.5.3.12). Catalysed by agmatine deiminase: QQS42_15035.
- N-Carbamoylputrescine => Putrescine. N-Carbamoylputrescine + H2O <=> Putrescine + CO2 + Ammonia (R01152, EC 3.5.1.53). Catalysed by N-carbamoylputrescine amidase: QQS42_15040.
- Putrescine => 4-Aminobutyraldehyde. Putrescine + Oxygen + H2O <=> 4-Aminobutyraldehyde + Ammonia + Hydrogen peroxide (R01151, EC 1.4.3.10). Catalysed by putrescine oxidase: QQS42_14055.
- 4-Aminobutyraldehyde => 4-Aminobutanoate. 4-Aminobutyraldehyde + NADP+ + H2O <=> 4-Aminobutanoate + NADPH + H+ (R01986, EC 1.2.1.3). Catalysed by aldehyde dehydrogenase (NAD+): QQS42_16245, QQS42_00270.
- 4-Aminobutyraldehyde => 4-Aminobutanoate. 4-Aminobutyraldehyde + NAD+ + H2O <=> 4-Aminobutanoate + NADH + H+ (R02549, EC 1.2.1.3). Catalysed by aldehyde dehydrogenase (NAD+): QQS42_16245, QQS42_00270.
- Putrescine => 4-Aminobutyraldehyde. Putrescine + Pyruvate <=> 4-Aminobutyraldehyde + L-Alanine (R08714, EC 2.6.1.113). Catalysed by putrescine---pyruvate transaminase: QQS42_16685.
- Creatine => Urea + Sarcosine. Creatine + H2O <=> Sarcosine + Urea (R01566, EC 3.5.3.3). Catalysed by creatinase: QQS42_13810.
- Creatinine <=> Creatine. Creatinine + H2O <=> Creatine (R01884, EC 3.5.2.10). Catalysed by creatinine amidohydrolase: QQS42_13800.
- Creatinine => N-Methylhydantoin. Creatinine + H2O <=> N-Methylhydantoin + Ammonia (R02922, EC 3.5.4.21). Catalysed by cytosine/creatinine deaminase: QQS42_13795.
- L-Glutamate 5-semialdehyde => L-Glutamate. L-Glutamate 5-semialdehyde + NAD+ + H2O <=> L-Glutamate + NADH + H+ (R00245, EC 1.2.1.88). Catalysed by RHH-type transcriptional regulator, proline utilization regulon repressor / proline dehydrogenase / delta 1-pyrroline-5-carboxylate dehydrogenase: QQS42_13605.
- (S)-1-Pyrroline-5-carboxylate => L-Glutamate. (S)-1-Pyrroline-5-carboxylate + NAD+ + 2 H2O <=> L-Glutamate + NADH + H+ (R00707, EC 1.2.1.88). Catalysed by RHH-type transcriptional regulator, proline utilization regulon repressor / proline dehydrogenase / delta 1-pyrroline-5-carboxylate dehydrogenase: QQS42_13605.
- L-1-Pyrroline-3-hydroxy-5-carboxylate => Hydroxyproline. Hydroxyproline + NAD+ <=> L-1-Pyrroline-3-hydroxy-5-carboxylate + NADH + H+ (R03291, EC 1.5.1.2). Catalysed by pyrroline-5-carboxylate reductase: proC.
- L-1-Pyrroline-3-hydroxy-5-carboxylate => Hydroxyproline. Hydroxyproline + NADP+ <=> L-1-Pyrroline-3-hydroxy-5-carboxylate + NADPH + H+ (R03293, EC 1.5.1.2). Catalysed by pyrroline-5-carboxylate reductase: proC.
- L-4-Hydroxyglutamate semialdehyde => L-erythro-4-Hydroxyglutamate. L-erythro-4-Hydroxyglutamate + NADH + H+ <=> L-4-Hydroxyglutamate semialdehyde + NAD+ + H2O (R05051, EC 1.2.1.88). Catalysed by RHH-type transcriptional regulator, proline utilization regulon repressor / proline dehydrogenase / delta 1-pyrroline-5-carboxylate dehydrogenase: QQS42_13605.
- L-erythro-4-Hydroxyglutamate => (4R)-4-Hydroxy-2-oxoglutarate. L-erythro-4-Hydroxyglutamate + 2-Oxoglutarate <=> (4R)-4-Hydroxy-2-oxoglutarate + L-Glutamate (R05052, EC 2.6.1.1). Catalysed by aspartate aminotransferase: QQS42_11935.
- L-1-Pyrroline-3-hydroxy-5-carboxylate => L-erythro-4-Hydroxyglutamate. L-1-Pyrroline-3-hydroxy-5-carboxylate + NAD+ + 2 H2O <=> L-erythro-4-Hydroxyglutamate + NADH + H+ (R04444, EC 1.2.1.88). Catalysed by RHH-type transcriptional regulator, proline utilization regulon repressor / proline dehydrogenase / delta 1-pyrroline-5-carboxylate dehydrogenase: QQS42_13605.
- L-1-Pyrroline-3-hydroxy-5-carboxylate => L-erythro-4-Hydroxyglutamate. L-1-Pyrroline-3-hydroxy-5-carboxylate + NADP+ + 2 H2O <=> L-erythro-4-Hydroxyglutamate + NADPH + H+ (R04445, EC 1.2.1.88). Catalysed by RHH-type transcriptional regulator, proline utilization regulon repressor / proline dehydrogenase / delta 1-pyrroline-5-carboxylate dehydrogenase: QQS42_13605.
- D-Proline => 1-Pyrroline-2-carboxylate. D-Proline + Oxygen <=> 1-Pyrroline-2-carboxylate + Hydrogen peroxide (R02894, EC 1.4.3.3). Catalysed by D-amino-acid oxidase: QQS42_09825.
- Peptide => L-Proline. Peptide + H2O <=> L-Proline + Peptide (R00135, EC 3.4.11.5). Catalysed by proline iminopeptidase: QQS42_08145.

## Other genes on the map
- speB (QQS42_14385): agmatinase [K25365; EC 3.5.3.7, 3.5.3.10]
- speB (QQS42_03155): agmatinase [K25365; EC 3.5.3.7, 3.5.3.10]

## Modules complete in this genome
- Proline biosynthesis, glutamate => proline (M00015)
- Proline degradation, proline => glutamate (M00970)
